Pathway: Plant-pathogen interaction - Eucalyptus grandis (rose gum)
KEGG pathway egr04626
Organism: Eucalyptus grandis (rose gum) (Eukaryotes > Plants > Eudicots > Myrtle family)
Derived from the reference map by orthology, which does not show that the pathway is active here.
Class: Organismal Systems > Environmental adaptation

Plants lack animal-like adaptive immunity mechanisms, and therefore have evolved a specific system with multiple layers against invading pathogens. The primary response includes the perception of pathogens by cell-surface pattern-recognition receptors (PRRs) and is referred to as PAMP-triggered immunity (PTI). Activation of FLS2 and EFR triggers MAPK signaling pathway that activates defense genes for antimictobial compounds. The increase in the cytosolic Ca2+ concentration is also a regulator for production of reactive oxygen species and localized programmed cell death/hypersensitive response. The secondary response is called effector-triggered immunity (ETI). Pathogens can acquire the ability to suppress PTI by directly injecting effector proteins into the plant cell through secretion systems. In addition, pathogens can manipulate plant hormone signaling pathways to evade host immune responses using coronatine toxin. Some plants possess specific intracellular surveillance proteins (R proteins) to monitor the presence of pathogen virulence proteins. This ETI occurs with localized programmed cell death to arrest pathogen growth, resulting in cultivar-specific disease resistance.

Interactions and regulation (reference wiring, genes placed by orthology)
- Key: -> activation, -| inhibition, => induced expression, =| repressed expression, --- binding, -+- dissociation, ..> indirect effect, -/- lost interaction, ... state change.
- 104440808 [FLS2] --- 104419928 [BAK1] group (104419928 [BAK1], 104414427 [BAK1], 104414490 [BAK1], 104414518 [BAK1], 104430207 [BAK1], 104427762 [BAK1], 104444418 [BAK1], 104444424 [BAK1], 104444445 [BAK1], 104427433 [BAK1], 104425353 [BAK1], 104427435 [BAK1], 104429656 [BAK1], 104414483 [BAK1], 104425347 [BAK1], 120286810 [BAK1], 120289815 [BAK1], 120292193 [BAK1]); 104437455 [CNGC] group (104437455 [CNGC], 104437953 [CNGC], 104418498 [CNGC], 104432889 [CNGC], 104437523 [CNGC], 104437182 [CNGC], 104421646 [CNGC], 104421651 [CNGC], 104423634 [CNGC], 104421649 [CNGC], 104421647 [CNGC], 104423509 [CNGC], 104443365 [CNGC], 104443366 [CNGC], 104450630 [CNGC], 104456407 [CNGC], 104456405 [CNGC], 104456406 [CNGC], 104456404 [CNGC], 104456403 [CNGC], 104423892 [CNGC], 104421650 [CNGC], 104421644 [CNGC], 104443368 [CNGC], 104427319 [CNGC], 104419397 [CNGC], 104450166 [CNGC], 104443369 [CNGC], 120287601 [CNGC], 120291228 [CNGC], 120286446 [CNGC])
- Calcium cation -> 104428600 [CALM] group (104428600 [CALM], 104433916 [CALM], 104425417 [CALM], 104421419 [CALM], 104422003 [CALM], 104456380 [CALM], 104427260 [CALM], 120286418 [CALM], 104433326 [CML], 104444452 [CML], 104414537 [CML], 104450468 [CML], 104416960 [CML], 104416970 [CML], 104416980 [CML], 104416990 [CML], 104417001 [CML], 104421232 [CML], 104422924 [CML], 104433039 [CML], 104457100 [CML], 104425834 [CML], 104425342 [CML], 104456341 [CML], 104448722 [CML], 104453203 [CML], 104444060 [CML], 104457217 [CML], 104422137 [CML], 104425625 [CML], 104450385 [CML], 104414333 [CML], 104450370 [CML], 104419863 [CML], 104442040 [CML], 104456242 [CML], 104422698 [CML], 108960498 [CML], 104453847 [CML], 104456475 [CML], 104449707 [CML], 104444068 [CML], 104414747 [CML], 104414746 [CML], 104441858 [CML], 104425137 [CML], 104428445 [CML], 104418579 [CML], 104418578 [CML], 104427980 [CML], 120286978 [CML], 120290301 [CML], 120294609 [CML]); 104451592 [CPK] group (104451592 [CPK], 104421100 [CPK], 104446669 [CPK], 104446729 [CPK], 104445156 [CPK], 104419657 [CPK], 104448267 [CPK], 104454074 [CPK], 104449518 [CPK], 104454049 [CPK], 104422757 [CPK], 104449519 [CPK], 104443940 [CPK], 104429374 [CPK], 104415916 [CPK], 104445710 [CPK], 104448875 [CPK], 104448874 [CPK], 104421459 [CPK], 104421510 [CPK], 104426329 [CPK], 104419049 [CPK], 104418586 [CPK], 104425377 [CPK], 104453226 [CPK], 104443334 [CPK]); 104436388 [RBOH] group (104436388 [RBOH], 104420535 [RBOH], 104415579 [RBOH], 104429946 [RBOH], 104443936 [RBOH], 104422220 [RBOH])
- Calcium cation -> 104443414 [MPK4]; 104421700 [MPK3]/104453294 [MPK6]/104428053 [MPK6] (indirect effect)
- 104451592 [CPK] group -> 104436388 [RBOH] group (phosphorylation)
- 104428600 [CALM] group -> 104449744 [NOA1]
- 104443414 [MPK4] -> 104434125 [WRKY33]/104426344 [WRKY33] (indirect effect)
- 104421700 [MPK3]/104453294 [MPK6]/104428053 [MPK6] -> 104441713 [WRKY29]/104442133 [WRKY22]/104443404 [WRKY22] (indirect effect)
- 104440808 [FLS2] -> 104450465 [MEKK1]
- 104450465 [MEKK1] -> 104443414 [MPK4] (indirect effect)
- 104450465 [MEKK1] -> 104438209 [MAP2K1]; 104450664 [MKK4_5]/104423255 [MKK4_5] (phosphorylation)
- 104450664 [MKK4_5]/104423255 [MKK4_5] -> 104421700 [MPK3]/104453294 [MPK6]/104428053 [MPK6] (phosphorylation)
- 104438209 [MAP2K1] -> 104443414 [MPK4] (phosphorylation)
- 104438209 [MAP2K1] -> 104421700 [MPK3]/104453294 [MPK6]/104428053 [MPK6] (indirect effect)
- 104456528 [RIN4] group (104456528 [RIN4], 104414302 [RIN4], 104441444 [RIN4], 104425716 [RIN4], 120293088 [RIN4]) --- 104414266 [RPM1] group (104414266 [RPM1], 104443251 [RPM1], 104443291 [RPM1], 104443292 [RPM1], 104446236 [RPM1], 104446256 [RPM1], 104446250 [RPM1], 104446255 [RPM1], 104444264 [RPM1], 104444265 [RPM1], 104444266 [RPM1], 104444267 [RPM1], 104444268 [RPM1], 104444270 [RPM1], 104444271 [RPM1], 104444272 [RPM1], 104446734 [RPM1], 104451769 [RPM1], 104417616 [RPM1], 104442385 [RPM1], 104417600 [RPM1], 104442386 [RPM1], 120287409 [RPM1], 120292669 [RPM1], 120293261 [RPM1], 104446251 [RPM1], 120293637 [RPM1], 120293640 [RPM1], 120293641 [RPM1], 120293642 [RPM1], 120293644 [RPM1], 120293645 [RPM1], 120293646 [RPM1], 120293648 [RPM1], 120293652 [RPM1], 120293654 [RPM1], 120293655 [RPM1], 120294405 [RPM1])
- 104414266 [RPM1] group -> the complex of 104434674 [HSP90B] group (104434674 [HSP90B], 104433348 [HSP90B], 104456658 [HSP90B], 104448346 [HSP90A], 104436694 [HSP90A], 104443842 [HSP90A], 104450406 [HSP90A], 104424446 [HSP90A]) + 104448141 [SUGT1]/104441710 [SUGT1]/104446294 [SUGT1] + 104449494 [RAR1] (indirect effect)
- 104456528 [RIN4] group -> 104423522 [RPS2] group (104423522 [RPS2], 104448378 [RPS2], 104448452 [RPS2], 104448458 [RPS2], 104454739 [RPS2], 104451514 [RPS2], 104429436 [RPS2], 108960305 [RPS2], 120285870 [RPS2], 120287568 [RPS2], 120285984 [RPS2], 120294318 [RPS2], 104452325 [RPS2], 104451517 [RPS2]) (dissociation)
- 104423522 [RPS2] group -> the complex of 104434674 [HSP90B] group + 104448141 [SUGT1]/104441710 [SUGT1]/104446294 [SUGT1] + 104449494 [RAR1] (indirect effect)

Genes
- 104451592: calcium-dependent protein kinase 24 [K13412; EC 2.7.11.1]
- 104421100: calcium-dependent protein kinase 13 [K13412; EC 2.7.11.1]
- 104446669: calcium-dependent protein kinase 20 [K13412; EC 2.7.11.1]
- 104446729: calcium-dependent protein kinase 1 [K13412; EC 2.7.11.1]
- 104445156: calcium-dependent protein kinase 32 [K13412; EC 2.7.11.1]
- 104419657: calcium-dependent protein kinase 28 isoform X1 [K13412; EC 2.7.11.1]
- 104448267: calcium-dependent protein kinase 2 [K13412; EC 2.7.11.1]
- 104454074: calcium-dependent protein kinase 1 [K13412; EC 2.7.11.1]
- 104449518: calcium-dependent protein kinase 11 [K13412; EC 2.7.11.1]
- 104454049: calcium and calcium/calmodulin-dependent serine/threonine-protein kinase [K13412; EC 2.7.11.1]
- 104422757: LOW QUALITY PROTEIN: calcium-dependent protein kinase 18 [K13412; EC 2.7.11.1]
- 104449519: calcium-dependent protein kinase 11 isoform X1 [K13412; EC 2.7.11.1]
- 104443940: calcium-dependent protein kinase 1 [K13412; EC 2.7.11.1]
- 104429374: calcium-dependent protein kinase 29 [K13412; EC 2.7.11.1]
- 104415916: calcium-dependent protein kinase 26 [K13412; EC 2.7.11.1]
- 104445710: calcium-dependent protein kinase 2 [K13412; EC 2.7.11.1]
- 104448875: calcium-dependent protein kinase 29 [K13412; EC 2.7.11.1]
- 104448874: LOW QUALITY PROTEIN: calcium-dependent protein kinase 29 [K13412; EC 2.7.11.1]
- 104421459: calcium-dependent protein kinase 34 [K13412; EC 2.7.11.1]
- 104421510: calcium-dependent protein kinase 7 [K13412; EC 2.7.11.1]
- 104426329: LOW QUALITY PROTEIN: calcium-dependent protein kinase 10 [K13412; EC 2.7.11.1]
- 104419049: calcium-dependent protein kinase 26 [K13412; EC 2.7.11.1]
- 104418586: CDPK-related kinase 5 [K13412; EC 2.7.11.1]
- 104425377: CDPK-related kinase 1 [K13412; EC 2.7.11.1]
- 104453226: CDPK-related kinase 5 isoform X1 [K13412; EC 2.7.11.1]
- 104443334: CDPK-related kinase 3 [K13412; EC 2.7.11.1]
- 104436388: respiratory burst oxidase homolog protein E [K13447; EC 1.6.3.-, 1.11.1.-]
- 104420535: LOW QUALITY PROTEIN: respiratory burst oxidase homolog protein A-like [K13447; EC 1.6.3.-, 1.11.1.-]
- 104415579: respiratory burst oxidase homolog protein B [K13447; EC 1.6.3.-, 1.11.1.-]
- 104429946: LOW QUALITY PROTEIN: respiratory burst oxidase homolog protein B [K13447; EC 1.6.3.-, 1.11.1.-]
- 104443936: respiratory burst oxidase homolog protein A [K13447; EC 1.6.3.-, 1.11.1.-]
- 104422220: respiratory burst oxidase homolog protein D [K13447; EC 1.6.3.-, 1.11.1.-]
- 104437455: cyclic nucleotide-gated ion channel 17 isoform X1 [K05391, K27629]
- 104437953: cyclic nucleotide-gated ion channel 1 [K05391]
- 104418498: probable cyclic nucleotide-gated ion channel 16 [K05391]
- 104432889: protein CNGC15b [K05391]
- 104437523: probable cyclic nucleotide-gated ion channel 5 isoform X1 [K05391]
- 104437182: LOW QUALITY PROTEIN: probable cyclic nucleotide-gated ion channel 14 [K05391]
- 104421646: protein CNGC15b [K05391]
- 104421651: protein CNGC15b isoform X2 [K05391]
- 104423634: cyclic nucleotide-gated ion channel 2 [K05391]
- 104421649: protein CNGC15b [K05391]
- 104421647: protein CNGC15b [K05391]
- 104423509: LOW QUALITY PROTEIN: protein CNGC15c [K05391]
- 104443365: cyclic nucleotide-gated ion channel 1-like [K05391]
- 104443366: cyclic nucleotide-gated ion channel 1 [K05391]
- 104450630: LOW QUALITY PROTEIN: putative cyclic nucleotide-gated ion channel 7 [K05391]
- 104456407: LOW QUALITY PROTEIN: probable cyclic nucleotide-gated ion channel 20, chloroplastic [K05391]
- 104456405: probable cyclic nucleotide-gated ion channel 20, chloroplastic [K05391]
- 104456406: probable cyclic nucleotide-gated ion channel 20, chloroplastic [K05391]
- 104456404: probable cyclic nucleotide-gated ion channel 20, chloroplastic [K05391]
- 104456403: LOW QUALITY PROTEIN: probable cyclic nucleotide-gated ion channel 20, chloroplastic [K05391]
- 104423892: cyclic nucleotide-gated ion channel 18 [K05391]
- 104421650: protein CNGC15b [K05391]
- 104421644: protein CNGC15b [K05391]
- 104443368: cyclic nucleotide-gated ion channel 1 [K05391]
- 104427319: protein CNGC15b [K05391]
- 104419397: cyclic nucleotide-gated ion channel 2 [K05391]
- 104450166: cyclic nucleotide-gated ion channel 4 [K05391]
- 104443369: cyclic nucleotide-gated ion channel 1-like [K05391]
- 120287601: probable cyclic nucleotide-gated ion channel 20, chloroplastic [K05391]
- 120291228: LOW QUALITY PROTEIN: probable cyclic nucleotide-gated ion channel 14 [K05391]
- 120286446: probable cyclic nucleotide-gated ion channel 10 [K05391]
- 104428600: calcium-dependent protein kinase 24 [K02183]
- 104433916: calmodulin-like [K02183]
- 104425417: calmodulin-7 [K02183]
- 104421419: LOW QUALITY PROTEIN: calmodulin-7 [K02183]
- 104422003: probable calcium-binding protein CML45 [K02183]
- 104456380: calmodulin [K02183]
- 104427260: calmodulin-like protein 11 [K02183]
- 120286418: calcium-dependent protein kinase 24-like [K02183]
- 104433326: LOW QUALITY PROTEIN: calcium-binding protein CML42 [K13448]
- 104444452: probable calcium-binding protein CML36 [K13448]
- 104414537: calcium-binding protein CBP isoform X1 [K13448]
- 104450468: probable calcium-binding protein CML18 [K13448]
- 104416960: putative calcium-binding protein CML19 [K13448]
- 104416970: putative calcium-binding protein CML19 [K13448]
- 104416980: putative calcium-binding protein CML19 [K13448]
- 104416990: probable calcium-binding protein CML31 [K13448]
- 104417001: putative calcium-binding protein CML19 [K13448]
- 104421232: probable calcium-binding protein CML15 [K13448]
- 104422924: probable calcium-binding protein CML27 [K13448]
- 104433039: LOW QUALITY PROTEIN: probable calcium-binding protein CML25 [K13448]
- 104457100: caltractin [K13448]
- 104425834: probable calcium-binding protein CML27 [K13448]
- 104425342: probable calcium-binding protein CML35 [K13448]
- 104456341: calmodulin-like protein 11 [K13448]
- 104448722: probable calcium-binding protein CML41 [K13448]
- 104453203: calmodulin-like protein 30 [K13448]
- 104444060: LOW QUALITY PROTEIN: probable calcium-binding protein CML44 [K13448]
- 104457217: probable calcium-binding protein CML41 [K13448]
- 104422137: calcium-binding protein CML24 [K13448]
- 104425625: calcium-binding protein CBP [K13448]
- 104450385: probable calcium-binding protein CML21 [K13448]
- 104414333: probable calcium-binding protein CML22 [K13448]
- 104450370: putative calcium-binding protein CML19 [K13448]
- 104419863: calcium-binding protein CBP [K13448]
- 104442040: probable calcium-binding protein CML17 [K13448]
- 104456242: calmodulin-like protein 3 [K13448]
- 104422698: putative calcium-binding protein CML19 [K13448]
- 108960498: polcalcin Bet v 4 [K13448]
- 104453847: probable calcium-binding protein CML15 [K13448]
- 104456475: calmodulin-like protein 3 [K13448]
- 104449707: probable calcium-binding protein CML23 [K13448]
- 104444068: probable calcium-binding protein CML44 [K13448]
- 104414747: calmodulin-like protein 11 [K13448]
- 104414746: calmodulin-like protein 11 [K13448]
- 104441858: probable calcium-binding protein CML13 [K13448]
- 104425137: calcium-binding protein CML42 [K13448]
- 104428445: probable calcium-binding protein CML44 [K13448]
- 104418579: calmodulin-like protein 30 [K13448]
- 104418578: calmodulin-like protein 30 [K13448]
- 104427980: probable calcium-binding protein CML23 [K13448]
- 120286978: calcium-binding protein CML24-like [K13448]
- 120290301: probable calcium-binding protein CML25 [K13448]
- 120294609: probable calcium-binding protein CML44 [K13448]
- 104449744: putative nitric oxide synthase [K13427]
- 104443414: mitogen-activated protein kinase homolog MMK2 [K20600; EC 2.7.11.24]
- 104440808: LRR receptor-like serine/threonine-protein kinase FLS2 [K13420; EC 2.7.11.1]
- 104419928: BRASSINOSTEROID INSENSITIVE 1-associated receptor kinase 1 [K13416; EC 2.7.10.1, 2.7.11.1]
- 104414427: BRASSINOSTEROID INSENSITIVE 1-associated receptor kinase 1-like [K13416; EC 2.7.10.1, 2.7.11.1]
- 104414490: LRR receptor kinase BAK1 [K13416; EC 2.7.10.1, 2.7.11.1]
- 104414518: BRASSINOSTEROID INSENSITIVE 1-associated receptor kinase 1 [K13416; EC 2.7.10.1, 2.7.11.1]
- 104430207: BRASSINOSTEROID INSENSITIVE 1-associated receptor kinase 1 [K13416; EC 2.7.10.1, 2.7.11.1]
- 104427762: BRASSINOSTEROID INSENSITIVE 1-associated receptor kinase 1-like [K13416; EC 2.7.10.1, 2.7.11.1]
- 104444418: BRASSINOSTEROID INSENSITIVE 1-associated receptor kinase 1 [K13416; EC 2.7.10.1, 2.7.11.1]
- 104444424: BRASSINOSTEROID INSENSITIVE 1-associated receptor kinase 1 [K13416; EC 2.7.10.1, 2.7.11.1]
- 104444445: BRASSINOSTEROID INSENSITIVE 1-associated receptor kinase 1 [K13416; EC 2.7.10.1, 2.7.11.1]
- 104427433: BRASSINOSTEROID INSENSITIVE 1-associated receptor kinase 1 [K13416; EC 2.7.10.1, 2.7.11.1]
- 104425353: LRR receptor kinase SERK2 [K13416; EC 2.7.10.1, 2.7.11.1]
- 104427435: BRASSINOSTEROID INSENSITIVE 1-associated receptor kinase 1 [K13416; EC 2.7.10.1, 2.7.11.1]
- 104429656: BRASSINOSTEROID INSENSITIVE 1-associated receptor kinase 1 [K13416; EC 2.7.10.1, 2.7.11.1]
- 104414483: BRASSINOSTEROID INSENSITIVE 1-associated receptor kinase 1 [K13416; EC 2.7.10.1, 2.7.11.1]
- 104425347: BRASSINOSTEROID INSENSITIVE 1-associated receptor kinase 1 [K13416; EC 2.7.10.1, 2.7.11.1]
- 120286810: BRASSINOSTEROID INSENSITIVE 1-associated receptor kinase 1-like [K13416; EC 2.7.10.1, 2.7.11.1]
- 120289815: somatic embryogenesis receptor kinase 1-like [K13416; EC 2.7.10.1, 2.7.11.1]
- 120292193: LRR receptor kinase BAK1-like [K13416; EC 2.7.10.1, 2.7.11.1]
- 104457027: elongation factor Tu, mitochondrial [K02358]
- 104426220: elongation factor Tu, chloroplastic [K02358]
- 104450465: mitogen-activated protein kinase kinase kinase 1 [K13414; EC 2.7.11.25]
- 104438209: mitogen-activated protein kinase kinase 6 [K04368; EC 2.7.12.2]
- 104450664: LOW QUALITY PROTEIN: mitogen-activated protein kinase kinase 5-like [K13413; EC 2.7.12.2]
- 104423255: mitogen-activated protein kinase kinase 5-like [K13413; EC 2.7.12.2]
- 104421700: mitogen-activated protein kinase 3 [K20536; EC 2.7.11.24]
- 104453294: mitogen-activated protein kinase homolog MMK1 [K14512; EC 2.7.11.24]
- 104428053: LOW QUALITY PROTEIN: mitogen-activated protein kinase homolog MMK1-like [K14512; EC 2.7.11.24]
- 104434125: probable WRKY transcription factor 26 [K13424]
- 104426344: LOW QUALITY PROTEIN: probable WRKY transcription factor 33 [K13424]
- 104442133: WRKY transcription factor 22 [K13425]
- 104443404: WRKY transcription factor 22 isoform X1 [K13425]
- 104441713: WRKY transcription factor 22 [K13426]
- 104450588: glycerol kinase [K00864; EC 2.7.1.30]
- 104423193: glycerol kinase [K00864; EC 2.7.1.30]
- 104453032: pathogenesis-related protein 1A [K13449]
- 104453044: pathogenesis-related protein 1 [K13449]
- 104453043: pathogenesis-related protein 1-like [K13449]
- 104455216: basic form of pathogenesis-related protein 1 [K13449]
- 104453039: pathogenesis-related protein 1 [K13449]
- 104453031: pathogenesis-related protein 1 [K13449]
- 104419808: pathogenesis-related protein PR-1 type [K13449]
- 104441540: basic form of pathogenesis-related protein 1 [K13449]
- 104441541: LOW QUALITY PROTEIN: basic form of pathogenesis-related protein 1 [K13449]
- 104441538: basic form of pathogenesis-related protein 1 [K13449]
- 104441545: LOW QUALITY PROTEIN: pathogenesis-related protein 1 [K13449]
- 104441549: pathogenesis-related protein 1 [K13449]
- 104430140: pathogenesis-related protein 1A [K13449]
- 104429873: pathogenesis-related protein 1 [K13449]
- 104429870: pathogenesis-related protein 1 [K13449]
- 104441552: basic form of pathogenesis-related protein 1 [K13449]
- 104453033: LOW QUALITY PROTEIN: pathogenesis-related protein 1 [K13449]
- 120295313: basic form of pathogenesis-related protein 1-like [K13449]
- 120295591: pathogenesis-related protein 1-like [K13449]
- 104445200: pathogenesis-related genes transcriptional activator PTI5 [K13433]
- 104444729: PTI1-like tyrosine-protein kinase 1 isoform X1 [K13436; EC 2.7.11.1]
- 104434486: pto-interacting protein 1 [K13436; EC 2.7.11.1]
- 104456273: PTI1-like tyrosine-protein kinase 1 isoform X1 [K13436; EC 2.7.11.1]
- 104456528: RPM1-interacting protein 4 [K13456]
- 104414302: RPM1-interacting protein 4 [K13456]
- 104441444: RPM1-interacting protein 4 [K13456]
- 104425716: RPM1-interacting protein 4 [K13456]
- 120293088: RPM1-interacting protein 4-like isoform X1 [K13456]
- 104414266: disease resistance protein RPM1 [K13457]
- 104443251: disease resistance protein RPM1 [K13457]
- 104443291: disease resistance protein RPM1 [K13457]
- 104443292: disease resistance protein RPM1 [K13457]
- 104446236: disease resistance RPP8-like protein 3 [K13457]
- 104446256: disease resistance protein RPP13 [K13457]
- 104446250: disease resistance protein RPM1 [K13457]
- 104446255: disease resistance protein RPM1 [K13457]
- 104444264: disease resistance protein RPM1 [K13457]
- 104444265: disease resistance protein RPM1 [K13457]
- 104444266: disease resistance protein RPM1 [K13457]
- 104444267: disease resistance protein RPM1 [K13457]
- 104444268: disease resistance protein RPM1 [K13457]
- 104444270: disease resistance protein RPM1 [K13457]
- 104444271: disease resistance protein RPM1 [K13457]
- 104444272: disease resistance protein RPM1 [K13457]
- 104446734: disease resistance protein RPM1 [K13457]
- 104451769: disease resistance protein RPM1 [K13457]
- 104417616: disease resistance protein RPM1 [K13457]
- 104442385: disease resistance protein RPM1 [K13457]
- 104417600: disease resistance protein RPM1 [K13457]
- 104442386: disease resistance protein RPM1 [K13457]
- 120287409: disease resistance protein RPM1-like [K13457]
- 120292669: disease resistance protein RPM1-like [K13457]
- 120293261: disease resistance protein RPM1-like [K13457]
- 104446251: disease resistance protein RPM1-like [K13457]
- 120293637: disease resistance protein RPM1-like [K13457]
- 120293640: disease resistance protein RPM1-like [K13457]
- 120293641: disease resistance protein RPM1-like [K13457]
- 120293642: disease resistance protein RPM1-like [K13457]
- 120293644: disease resistance protein RPM1-like [K13457]
- 120293645: LOW QUALITY PROTEIN: disease resistance protein RPM1-like [K13457]
- 120293646: disease resistance protein RPM1-like [K13457]
- 120293648: LOW QUALITY PROTEIN: disease resistance protein RPM1-like [K13457]
- 120293652: disease resistance protein RPM1-like [K13457]
- 120293654: disease resistance protein RPM1-like [K13457]
- 120293655: disease resistance protein RPM1-like [K13457]
- 120294405: disease resistance protein RPM1-like [K13457]
- 104449494: cysteine and histidine-rich domain-containing protein RAR1 [K13458]
- 104448141: protein SGT1 homolog [K12795]
- 104441710: protein SGT1 homolog [K12795]
- 104446294: protein SGT1 homolog [K12795]
- 104434674: heat shock protein 90-6, mitochondrial [K09487]
- 104433348: heat shock protein 90-5, chloroplastic [K09487]
- 104456658: endoplasmin homolog [K09487]
- 104448346: heat shock protein 83 [K04079]
- 104436694: heat shock cognate protein 80 [K04079]
- 104443842: heat shock protein 90-1 [K04079]
- 104450406: heat shock cognate protein 80 [K04079]
- 104424446: heat shock protein 83 [K04079]
- 104423522: disease resistance protein At4g27190 [K13459]
- 104448378: probable disease resistance protein At4g27220 isoform X10 [K13459]
- 104448452: probable disease resistance protein At4g27220 [K13459]
- 104448458: probable disease resistance protein At4g27220 [K13459]
- 104454739: probable disease resistance protein At4g27220 [K13459]
- 104451514: probable disease resistance protein At4g27220 [K13459]
- 104429436: disease resistance protein RPS2 isoform X1 [K13459]
- 108960305: probable disease resistance protein At4g27220 isoform X3 [K13459]
- 120285870: disease resistance protein At4g27190-like [K13459]
- 120287568: probable disease resistance protein At4g27220 isoform X1 [K13459]
- 120285984: probable disease resistance protein At4g27220 [K13459]
- 120294318: probable disease resistance protein At4g27220 [K13459]
- 104452325: disease resistance protein RPS5 [K13459]
- 104451517: probable disease resistance protein At5g47250 [K13459]
- 104433709: serine/threonine-protein kinase PBS1 isoform X1 [K13430; EC 2.7.11.1]
- 104417320: serine/threonine-protein kinase PBS1 [K13430; EC 2.7.11.1]
- 104415649: serine/threonine-protein kinase PBS1 isoform X2 [K13430; EC 2.7.11.1]
- 104426305: protein EDS1L isoform X1 [K18875]
- 104426307: protein EDS1L isoform X1 [K18875]
- 108956299: protein EDS1 [K18875]
- 104426306: protein EDS1L [K18875]
- 104426309: protein EDS1L [K18875]
- 104426311: protein EDS1B isoform X2 [K18875]
- 120291071: protein EDS1L-like [K18875]
- 120291115: protein EDS1L-like [K18875]
- 104423542: probable cysteine protease RD19D [K01373; EC 3.4.22.41]
- 104453361: LOW QUALITY PROTEIN: probable cysteine protease RD19B [K01373; EC 3.4.22.41]
- 104448798: cysteine protease RD19A [K01373; EC 3.4.22.41]
- 104418867: cysteine protease RD19A [K01373; EC 3.4.22.41]
- 104415625: 3-ketoacyl-CoA synthase 6 [K15397; EC 2.3.1.199]
- 104432778: 3-ketoacyl-CoA synthase 12 [K15397; EC 2.3.1.199]
- 104421845: 3-ketoacyl-CoA synthase 19 [K15397; EC 2.3.1.199]
- 104427359: 3-ketoacyl-CoA synthase 20 [K15397; EC 2.3.1.199]
- 104437944: 3-ketoacyl-CoA synthase 10 [K15397; EC 2.3.1.199]
- 104437072: 3-ketoacyl-CoA synthase 11 [K15397; EC 2.3.1.199]
- 104438492: 3-ketoacyl-CoA synthase 11 [K15397; EC 2.3.1.199]
- 104417518: LOW QUALITY PROTEIN: probable 3-ketoacyl-CoA synthase 21 [K15397; EC 2.3.1.199]
- 104416122: 3-ketoacyl-CoA synthase 11 [K15397; EC 2.3.1.199]
- 104416123: 3-ketoacyl-CoA synthase 11 [K15397; EC 2.3.1.199]
- 104456147: 3-ketoacyl-CoA synthase 11 [K15397; EC 2.3.1.199]
- 104454464: 3-ketoacyl-CoA synthase 10 [K15397; EC 2.3.1.199]
- 104456148: 3-ketoacyl-CoA synthase 20 [K15397; EC 2.3.1.199]
- 104451958: 3-ketoacyl-CoA synthase 4 [K15397; EC 2.3.1.199]
- 104456150: 3-ketoacyl-CoA synthase 11 [K15397; EC 2.3.1.199]
- 104456149: 3-ketoacyl-CoA synthase 11 [K15397; EC 2.3.1.199]
- 104414601: 3-ketoacyl-CoA synthase 11 [K15397; EC 2.3.1.199]
- 104442398: 3-ketoacyl-CoA synthase 1 [K15397; EC 2.3.1.199]
- 104453799: 3-ketoacyl-CoA synthase 6 [K15397; EC 2.3.1.199]
- 104440638: LOW QUALITY PROTEIN: 3-ketoacyl-CoA synthase 20 [K15397; EC 2.3.1.199]
- 104418843: 3-ketoacyl-CoA synthase 4 [K15397; EC 2.3.1.199]
- 104422531: 3-ketoacyl-CoA synthase 12 [K15397; EC 2.3.1.199]
- 104440637: 3-ketoacyl-CoA synthase 11-like [K15397; EC 2.3.1.199]
- 120296163: probable 3-ketoacyl-CoA synthase 21 [K15397; EC 2.3.1.199]
- 104434780: LOW QUALITY PROTEIN: WRKY transcription factor WRKY24 [K18834]
- 104434800: probable WRKY transcription factor 2 [K18835]
- 104449064: probable WRKY transcription factor 2 [K18835]
- 104435165: chitin elicitor receptor kinase 1 [K13429]
- 104435173: chitin elicitor receptor kinase 1 isoform X1 [K13429]
- 104435150: lysM domain receptor-like kinase 3 isoform X1 [K13429]
- 104435189: chitin elicitor receptor kinase 1 isoform X1 [K13429]

Compounds on the reference map, across all species
Hydrogen peroxide; Calcium cation; Nitric oxide; Superoxide; Hydroxyl radical

Related pathways
- Endocytosis
